Pathway: Porphyrin metabolism - Kocuria sp. KD4
KEGG pathway kod00860
Organism: Kocuria sp. KD4 (Prokaryotes > Bacteria > Actinomycetota > Kocuria)
Genes are placed on KEGG's reference pathway by orthology. The organism may not use every step.
Class: Metabolism > Metabolism of cofactors and vitamins

Porphyrins are a group of chemical compounds with the backbone ring structure consisting of four linked pyrrole units. Metal complexes of porphyrins, as well as those of corrinoids with the one-carbon shorter ring structure, play important biological roles. They include iron-containing heme, magnesium-containing chlorophyll, nickel-containing coenzyme F430 and cobalt-containing cobamide (such as vitamin B12 coenzyme) as shown in this map.

Siroheme biosynthesis, glutamyl-tRNA => siroheme (module M00846, complete in this genome):
1) L-Glutamyl-tRNA(Glu) => (S)-4-Amino-5-oxopentanoate. L-Glutamyl-tRNA(Glu) + NADPH + H+ <=> (S)-4-Amino-5-oxopentanoate + tRNA(Glu) + NADP+ (R04109, EC 1.2.1.70). Catalysed by glutamyl-tRNA reductase: HBK84_04495.
2) (S)-4-Amino-5-oxopentanoate => 5-Aminolevulinate. 5-Aminolevulinate <=> (S)-4-Amino-5-oxopentanoate (R02272, EC 5.4.3.8). Catalysed by glutamate-1-semialdehyde 2,1-aminomutase: hemL (HBK84_04535).
3) 5-Aminolevulinate => Porphobilinogen. 2 5-Aminolevulinate <=> Porphobilinogen + 2 H2O (R00036, EC 4.2.1.24). Catalysed by porphobilinogen synthase: hemB (HBK84_04530).
4) Porphobilinogen => Hydroxymethylbilane. 4 Porphobilinogen + H2O <=> Hydroxymethylbilane + 4 Ammonia (R00084, EC 2.5.1.61). Catalysed by hydroxymethylbilane synthase: hemC (HBK84_04520).
5) Hydroxymethylbilane => Uroporphyrinogen III. Hydroxymethylbilane <=> Uroporphyrinogen III + H2O (R03165, EC 4.2.1.75). Catalysed by uroporphyrinogen-III synthase: HBK84_04525, HBK84_09060.
6) Uroporphyrinogen III => Precorrin 2. 2 S-Adenosyl-L-methionine + Uroporphyrinogen III <=> 2 S-Adenosyl-L-homocysteine + Precorrin 2 (R03194, EC 2.1.1.107). Catalysed by uroporphyrin-III C-methyltransferase / precorrin-2 dehydrogenase / sirohydrochlorin ferrochelatase: cobA (HBK84_05835).
7) Precorrin 2 => Sirohydrochlorin. Precorrin 2 + NAD+ <=> Sirohydrochlorin + NADH + H+ (R03947, EC 1.3.1.76). Catalysed by uroporphyrin-III C-methyltransferase / precorrin-2 dehydrogenase / sirohydrochlorin ferrochelatase: cobA.
8) Sirohydrochlorin => Siroheme. Siroheme + 2 H+ <=> Fe2+ + Sirohydrochlorin (R02864, EC 4.99.1.4). Catalysed by uroporphyrin-III C-methyltransferase / precorrin-2 dehydrogenase / sirohydrochlorin ferrochelatase: cobA.

Heme biosynthesis, plants and bacteria, glutamate => heme (module M00121, partly present):
1) L-Glutamate => L-Glutamyl-tRNA(Glu). tRNA(Glu) + L-Glutamate + ATP <=> L-Glutamyl-tRNA(Glu) + Diphosphate + AMP (R05578, EC 6.1.1.17). Catalysed by glutamyl-tRNA synthetase: HBK84_02750, HBK84_05310.
2) L-Glutamyl-tRNA(Glu) => (S)-4-Amino-5-oxopentanoate. Reaction R04109 (HBK84_04495), as in step 1 of module M00846.
3) (S)-4-Amino-5-oxopentanoate => 5-Aminolevulinate. Reaction R02272 (hemL), as in step 2 of module M00846.
4) 5-Aminolevulinate => Porphobilinogen. Reaction R00036 (hemB), as in step 3 of module M00846.
5) Porphobilinogen => Hydroxymethylbilane. Reaction R00084 (hemC), as in step 4 of module M00846.
6) Hydroxymethylbilane => Uroporphyrinogen III. Reaction R03165 (HBK84_04525, HBK84_09060), as in step 5 of module M00846.
7) Uroporphyrinogen III => Coproporphyrinogen III. Uroporphyrinogen III <=> Coproporphyrinogen III + 4 CO2 (R03197, EC 4.1.1.37). Catalysed by uroporphyrinogen decarboxylase: hemE (HBK84_04500).
8) Coproporphyrinogen III => Protoporphyrinogen IX. Reaction R03220 or R06895. No gene is listed for this step.
9) Protoporphyrinogen IX => Protoporphyrin. Protoporphyrinogen IX + 3 Oxygen <=> Protoporphyrin + 3 Hydrogen peroxide (R03222, EC 1.3.3.4). Catalysed by protoporphyrinogen/coproporphyrinogen III oxidase: hemG (HBK84_04505).
10) Protoporphyrin => Heme. Protoporphyrin + Fe2+ <=> Heme + 2 H+ (R00310, EC 4.98.1.1). Catalysed by protoporphyrin/coproporphyrin ferrochelatase: HBK84_04515.

Heme biosynthesis, bacteria, glutamyl-tRNA => coproporphyrin III => heme (module M00926, partly present):
1) L-Glutamyl-tRNA(Glu) => (S)-4-Amino-5-oxopentanoate. Reaction R04109 (HBK84_04495), as in step 1 of module M00846.
2) (S)-4-Amino-5-oxopentanoate => 5-Aminolevulinate. Reaction R02272 (hemL), as in step 2 of module M00846.
3) 5-Aminolevulinate => Porphobilinogen. Reaction R00036 (hemB), as in step 3 of module M00846.
4) Porphobilinogen => Hydroxymethylbilane. Reaction R00084 (hemC), as in step 4 of module M00846.
5) Hydroxymethylbilane => Uroporphyrinogen III. Reaction R03165 (HBK84_04525, HBK84_09060), as in step 5 of module M00846.
6) Uroporphyrinogen III => Coproporphyrinogen III. Reaction R03197 (hemE), as in step 7 of module M00121.
7) Coproporphyrinogen III => Coproporphyrin III. Coproporphyrinogen III + 3 Oxygen <=> Coproporphyrin III + 3 Hydrogen peroxide (R04178, EC 1.3.3.15). Catalysed by protoporphyrinogen/coproporphyrinogen III oxidase: hemG.
8) Coproporphyrin III => Fe-coproporphyrin III. Fe-coproporphyrin III + 2 H+ <=> Coproporphyrin III + Fe2+ (R11329, EC 4.99.1.9). Catalysed by protoporphyrin/coproporphyrin ferrochelatase: HBK84_04515.
9) Fe-coproporphyrin III => Heme. Reaction R11522. No gene is listed for this step.

Further reactions:
* Uroporphyrinogen I => Coproporphyrinogen I. Uroporphyrinogen I <=> Coproporphyrinogen I + 4 CO2 (R04972, EC 4.1.1.37). Catalysed by uroporphyrinogen decarboxylase: hemE.
* Protoporphyrin => Magnesium protoporphyrin. ATP + Protoporphyrin + Magnesium cation + H2O <=> ADP + Orthophosphate + Magnesium protoporphyrin + 2 H+ (R03877, EC 6.6.1.1). Catalysed by magnesium chelatase subunit I: HBK84_04095.
* Heme => Heme O. Heme + H2O + trans,trans-Farnesyl diphosphate <=> Heme O + Diphosphate (R07411, EC 2.5.1.141). Catalysed by heme o synthase: HBK84_06425.

Other genes on the map:
* HBK84_06435: heme

Modules complete in this genome:
* Siroheme biosynthesis, glutamyl-tRNA => siroheme (M00846)
